MapMan bin: External stimuli response > symbiont > symbiosis signalling pathway > CCaMK-IPD3 kinase complex > component CCaMK
Species: Eucalyptus grandis
Database: MapMan bin assignment (PLAZA 5.0)
Identifier: 26.10.1.5.1
Parent bin: External stimuli response > symbiont > symbiosis signalling pathway > CCaMK-IPD3 kinase complex

Genes assigned to this bin (1):
- LOC104454049 (calcium and calcium/calmodulin-dependent serine/threonine-protein kinase)
